Pathway: Glycosaminoglycan degradation - Malus sylvestris (European crab apple)
KEGG pathway msyl00531
Organism: Malus sylvestris (European crab apple) (Eukaryotes > Plants > Eudicots > Rose family)
Genes are placed on KEGG's reference pathway by orthology. The organism may not use every step.
Class: Metabolism > Glycan biosynthesis and metabolism

[Keratan sulfate degradation (module M00079, partly present)]
1) Keratan sulfate => (Gal)2 (GlcNAc)2 (S)3. Reaction R07805. No gene is listed for this step.
2) (Gal)2 (GlcNAc)2 (S)3 => (Gal)2 (GlcNAc)2 (S)2. Reaction R07806. No gene is listed for this step.
3) (Gal)2 (GlcNAc)2 (S)2 => (Gal)1 (GlcNAc)2 (S)2. G01977 + H2O <=> G13073 + D-Galactose (R07807, EC 3.2.1.23). Catalysed by beta-galactosidase: BGAL17 (126634361).
4) (Gal)1 (GlcNAc)2 (S)2 => (Gal)1 (GlcNAc)2 (S)1. Reaction R07808. No gene is listed for this step.
5) (Gal)1 (GlcNAc)2 (S)1 => (Gal)1 (GlcNAc)1 (S)1. G13074 + H2O <=> G01391 + N-Acetyl-D-glucosamine (R07809, EC 3.2.1.52). Catalysed by hexosaminidase: HEXO2 (126584514), 126622899, 126629483.
- Alternative to steps 4-5: (Gal)1 (GlcNAc)2 (S)2 => (Gal)1 (GlcNAc)1 (S)1. G13073 + H2O <=> G01391 + N-Acetyl-D-glucosamine 6-sulfate (R07810, EC 3.2.1.52). Catalysed by hexosaminidase: HEXO2, 126622899, 126629483.

[Further reactions]
- Heparan sulfate <=> (GlcA)2 (GlcN)1 (GlcNAc)1 (LIdoA)1 (S)4. Heparan sulfate + H2O <=> Heparan sulfate + G13034 (R07811, EC 3.2.1.166). Catalysed by heparanase: 126601640, 126603988.
